MapMan bin: Protein modification > lipidation > glycophosphatidylinositol (GPI) anchor addition > GPI pre-assembly > GPI N-acetylglucosamine transferase complex > component PIG-C
Species: Lolium perenne
Database: MapMan bin assignment (PLAZA 5.0)
Identifier: 18.3.4.1.1.2
Parent bin: Protein modification > lipidation > glycophosphatidylinositol (GPI) anchor addition > GPI pre-assembly > GPI N-acetylglucosamine transferase complex

Genes assigned to this bin (1):
- V3.Lp_chr6_0G12082
